DTTP biosynthesis in Alteromonas pelagimontana

Class: Pyrimidine metabolism. Proteins placed by automatic annotation (unreviewed entries).

Member: thymidylate synthase (EC 2.1.1.45). Genes: thyA (CA267_006215, A0A6M4MC64)
  dUMP + (6R)-5,10-methylene-5,6,7,8-tetrahydrofolate = 7,8-dihydrofolate + dTMP [RHEA:12104]
